One subsystem of EMBL GEMs Rhodospirillum centenum SW SW ATCC 51521, a genome-scale metabolic model of Rhodospirillum centenum SW SW ATCC 51521: 6 reactions and 11 genes.
The model file names no subsystems; reactions are grouped by the subsystem or pathway that their identifiers have in BiGG, VMH, KEGG or MetaCyc, so a group may be only a fragment of its pathway.

1. Alanine racemase, EC 5.1.1.1
   L-Alanine ⇌ D-Alanine  (cytosol)
   Genes: WP_012566766.1

2. L-alanine transaminase, EC 2.6.1.2
   2-Oxoglutarate + L-Alanine ⇌ L-Glutamate + Pyruvate  (cytosol)
   Genes: WP_012566498.1 or WP_012568155.1

3. Aspartate transaminase, EC 2.6.1.1
   2-Oxoglutarate + L-Aspartate ⇌ L-Glutamate + Oxaloacetate  (cytosol)
   Genes: WP_012566151.1 or WP_012567061.1 or WP_012568155.1 or WP_012568785.1

4. L-asparaginase, EC 3.5.1.38
   L-Asparagine + H2O → L-Aspartate + Ammonium  (cytosol)
   Genes: WP_012566613.1

5. Asparagine synthase (glutamine-hydrolysing), EC 6.3.5.4
   L-Aspartate + ATP + L-Glutamine + H2O → AMP + L-Asparagine + L-Glutamate + H+ + Diphosphate  (cytosol)
   Genes: WP_012568675.1 or WP_012568897.1 or WP_012569141.1

6. L-aspartate oxidase, EC 1.4.3.2
   L-Aspartate + H2O + O2 → Hydrogen peroxide + Ammonium + Oxaloacetate  (cytosol)
   Genes: WP_012568138.1

Subsystem: Alanine and Aspartate Metabolism